Target: Npy
Organism: Rattus norvegicus (translated from human by orthology)
Identifier: P07808
Protein name: Pro-neuropeptide Y

Regulation collected from pathway and interaction resources:
- Ghrl (Appetite-regulating hormone) activates Npy [HPRD, Wang; PMID 11196643, 12663466]
- Mc4r (Melanocortin receptor 4) activates Npy [HPRD, Wang; PMID 12015205]
- Signalling regulators without a cited paper, each activates Npy: A6HLV7, Bdnf, Gh1, Lep [Wang]
- Signalling regulators without a cited paper, each inhibits Npy: Ntf3, Pik3cg [Wang]
- Jun (Transcription factor Jun) induces transcription of Npy [DoRothEA-A, ExTRI, GEREDB, NTNU.Curated, PAZAR, RegNetwork, TRED, TRRUST, DoRothEA confidence A; PMID 12760745, 17081520, 8036020, 8123590]
- Esr1 induces transcription of Npy [ExTRI, GEREDB, NTNU.Curated; PMID 16198490, 16675543, 18562618]
- Sp1 (Transcription factor Sp1) induces transcription of Npy [DoRothEA-A, ExTRI, PAZAR, RegNetwork, TRED, TRRUST, DoRothEA confidence A; PMID 12760745, 2376581, 8123590]
- Fos (Protein c-Fos) induces transcription of Npy [ExTRI, GEREDB, TRRUST, DoRothEA confidence D; PMID 15157984, 8036020]
- Foxo1 (Forkhead box protein O1) induces transcription of Npy [SIGNOR, TFactS, DoRothEA confidence D; PMID 16783365, 28270795]
- Creb1 (Cyclic AMP-responsive element-binding protein 1) induces transcription of Npy [ExTRI, KEGG, NTNU.Curated, TRRUST, DoRothEA confidence A; PMID 12967770]
- Egr1 induces transcription of Npy [ExTRI, GEREDB, NTNU.Curated; PMID 9572272]
- Binding partners, no direction known: A0A0G2K331 [KEGG]; Nr1h2 [HuRI, Lit-BM-17; PMID 15604093, 21988832]; Pmch [HPRD, SPIKE; PMID 12106685, 16189514]